N-acetylneuraminate degradation in Oribacterium asaccharolyticum ACB7

Class: Amino-sugar metabolism. Proteins placed by automatic annotation (unreviewed entries).

Sub-pathway: D-fructose 6-phosphate from N-acetylneuraminate
Step 5 of 5: glucosamine-6-phosphate deaminase (EC 3.5.99.6). Genes: nagB (HMPREF9624_00701, G9WUW7)
  alpha-D-glucosamine 6-phosphate + H2O = beta-D-fructose 6-phosphate + NH4(+) [RHEA:12172]
